MapMan bin: Chromatin organisation > nucleosome remodeling > other chromatin remodeling activities > SMARCAL1-like group
Species: Erigeron canadensis
Database: MapMan bin assignment (PLAZA 5.0)
Identifier: 12.4.8.4
Parent bin: Chromatin organisation > nucleosome remodeling > other chromatin remodeling activities
Child terms with annotated genes: Chromatin organisation > nucleosome remodeling > other chromatin remodeling activities > SMARCAL1-like group > chromatin remodeling factor (SMARCAL1) (2)

Chromatin organisation > nucleosome remodeling > other chromatin remodeling activities > SMARCAL1-like group > chromatin remodeling factor (SMARCAL1) (2):
- ECA246G1145
- ECA246G1105
